Pentose phosphate pathway in Mariniradius saccharolyticus AK6

Class: Carbohydrate degradation. Proteins placed by automatic annotation (unreviewed entries).

Sub-pathway: D-glyceraldehyde 3-phosphate and beta-D-fructose 6-phosphate from D-ribose 5-phosphate and D-xylulose 5-phosphate (non-oxidative stage)
Step 2 of 3: transaldolase (EC 2.2.1.2). Genes: tal (C943_03006, M7XKR7)
  D-sedoheptulose 7-phosphate + D-glyceraldehyde 3-phosphate = D-erythrose 4-phosphate + beta-D-fructose 6-phosphate [RHEA:17053]

Sub-pathway: D-ribulose 5-phosphate from D-glucose 6-phosphate (oxidative stage)
Step 3 of 3: phosphogluconate dehydrogenase (NADP(+)-dependent, decarboxylating) (EC 1.1.1.44). Genes: C943_00313 (M7Y735)
  6-phospho-D-gluconate + NADP(+) = D-ribulose 5-phosphate + CO2 + NADPH [RHEA:10116]
